One subsystem of AGORA2 Lachnospiraceae nov ERR1204044, a genome-scale metabolic model of Lachnospiraceae nov ERR1204044, version 2.01: 3 reactions and 3 genes.
Reactions are grouped by the subsystem they have in other AGORA2 strains.

1. 2-Oxobutanoate formate lyase, EC 2.3.1.54
   2-Oxobutanoate + CoA => Formate + Propanoyl-CoA  (cytoplasm)
   Genes: ERR1204044.contigs.RAST.CDS.2846

2. Phosphate acetyltransferase, EC 2.3.1.8
   phosphate + Propanoyl-CoA => CoA + Propanoyl phosphate  (cytoplasm)
   Genes: ERR1204044.contigs.RAST.CDS.263

3. Propionate kinase, EC 2.7.2.1
   ADP + Propanoyl phosphate <=> ATP + Propionate  (cytoplasm)
   Genes: ERR1204044.contigs.RAST.CDS.264

Subsystem: Propanoate metabolism